A KEGG organism pathway
Organism: Streptomonospora litoralis (Prokaryotes > Bacteria > Actinomycetota > Streptomonospora)
Derived from the reference map by orthology, which does not show that the pathway is active here.

[Reactions]
* D-Glucose 1-phosphate => dTDP-glucose. dTTP + D-Glucose 1-phosphate <=> Diphosphate + dTDP-glucose (R02328, EC 2.7.7.24). Catalysed by glucose-1-phosphate thymidylyltransferase: rmlA2 (EKD16_15570).
* dTDP-glucose => dTDP-4-oxo-6-deoxy-D-glucose. dTDP-glucose <=> dTDP-4-oxo-6-deoxy-D-glucose + H2O (R06513, EC 4.2.1.46). Catalysed by dTDP-glucose 4,6-dehydratase: EKD16_13605, strE (EKD16_15565).

[Compounds on the reference map, across all species]
D-Glucose 1-phosphate; dTDP-glucose; dTDP-4-amino-4,6-dideoxy-D-glucose; Acarbose; dTDP-4-oxo-6-deoxy-D-glucose; Validamycin A; 2-epi-5-epi-Valiolone; 2-epi-5-epi-Valiolone 7-phosphate; 5-epi-Valiolone 7-phosphate; 5-epi-Valiolone; 2-Keto-5-epi-valiolone; Valienone; Valienone 7-phosphate; Salbostatin; Cetoniacytone A; Validoxylamine A; alpha-D-Sedoheptulopyranose 7-phosphate; Acarbose 7IV-phosphate; 5-epi-Valiolol 7-phosphate; 1-epi-Valienol 7-phosphate; 1,7-Diphospho-1-epi-valienol; NDP-1-epi-valienol 7-phosphate; dTDP-acarviose-7-phosphate; 1-epi-Valienol 1-phosphate; NDP-1-epi-valienol; Salbostatin 6'-phosphate; Validamine 7-phosphate; Validone 7-phosphate; Validoxylamine A 7'-phosphate; 2-Amino-5-epi-valiolone; 2-Aminovalienone; Cetoniacytone B; Validamycin B; Valienol 1-phosphate; GDP-valienol; Valienol 7-phosphate

Name of this pathway: Acarbose and validamycin biosynthesis - Streptomonospora litoralis
KEGG pathway strr00525
Class: Metabolism > Biosynthesis of other secondary metabolites

[Related pathways]
* Pentose phosphate pathway; Amino sugar and nucleotide sugar metabolism
